Pathway: DNA replication - Rhizobium acidisoli
KEGG pathway rad03030
Organism: Rhizobium acidisoli (Prokaryotes > Bacteria > Alphaproteobacteria > Rhizobium)
The steps and any description are KEGG's general ones. This genome's genes are matched to them by orthology.
Class: Genetic Information Processing > Replication and repair

[Genes]
- CO657_13065: DNA polymerase III subunit epsilon [K02342; EC 2.7.7.7]
- CO657_20255: DNA polymerase III subunit epsilon [K02342; EC 2.7.7.7]
- CO657_29020: 3'-5' exonuclease [K02342; EC 2.7.7.7]
- CO657_06455: DNA polymerase III subunit alpha [K02337; EC 2.7.7.7]
- CO657_21020: DNA polymerase III subunit gamma/tau [K02343; EC 2.7.7.7]
- CO657_09035: DNA polymerase III subunit delta' [K02341; EC 2.7.7.7]
- CO657_20185: DNA polymerase III subunit delta [K02340; EC 2.7.7.7]
- CO657_05675: DNA polymerase III subunit chi [K02339; EC 2.7.7.7]
- CO657_22065: DNA polymerase III subunit beta [K02338; EC 2.7.7.7]
- CO657_05565: replicative DNA helicase [K02314; EC 5.6.2.3]
- CO657_13820: DNA primase [K02316; EC 2.7.7.101]
- CO657_08735: single-stranded DNA-binding protein [K03111]
- CO657_03230: ribonuclease HI [K03469; EC 3.1.26.4]
- CO657_10015: ribonuclease HI [K03469; EC 3.1.26.4]
- CO657_02670: ribonuclease HII [K03470; EC 3.1.26.4]
- polA (CO657_21160): DNA polymerase I [K02335; EC 2.7.7.7]
- ligA (CO657_13075): NAD-dependent DNA ligase LigA [K01972; EC 6.5.1.2]
